Organism: Pectobacterium fontis. Proteins placed by automatic annotation (unreviewed entries).

Sub-pathway: D-glyceraldehyde 3-phosphate and glycerone phosphate from D-glucose
Step 2 of 4: glucose-6-phosphate isomerase (EC 5.3.1.9). Genes: pgi (OI69_05420, A0A7V8IKG6)
  alpha-D-glucose 6-phosphate = beta-D-fructose 6-phosphate [RHEA:11816]
Step 3 of 4: 6-phosphofructokinase (EC 2.7.1.11). Genes: pfkA (OI69_11155, A0A7V8IIN0)
  beta-D-fructose 6-phosphate + ATP = beta-D-fructose 1,6-bisphosphate + ADP + H(+) [RHEA:16109]
Step 4 of 4: fructose-bisphosphate aldolase (EC 4.1.2.13). Genes: OI69_06265 (A0A7V8IJZ2)
  beta-D-fructose 1,6-bisphosphate = D-glyceraldehyde 3-phosphate + dihydroxyacetone phosphate [RHEA:14729]

Sub-pathway: D-glyceraldehyde 3-phosphate from glycerone phosphate
Step 1 of 1: triose-phosphate isomerase (EC 5.3.1.1). Genes: tpiA (OI69_11220, A0A7V8IIN4), OI69_08410 (A0A7V8L6H5)
  D-glyceraldehyde 3-phosphate = dihydroxyacetone phosphate [RHEA:18585]

Sub-pathway: pyruvate from D-glyceraldehyde 3-phosphate
Step 2 of 5: phosphoglycerate kinase (EC 2.7.2.3). Genes: pgk (OI69_06260, A0A7V8IJZ9)
  (2R)-3-phosphoglycerate + ATP = (2R)-3-phospho-glyceroyl phosphate + ADP [RHEA:14801]
Step 3 of 5: phosphoglycerate mutase (2,3-diphosphoglycerate-dependent) (EC 5.4.2.11); phosphoglycerate mutase (2,3-diphosphoglycerate-independent) (EC 5.4.2.12). Genes: gpmB (OI69_06325, A0A7V8ILH6), gpmA (OI69_08085, A0A7V8L5P1)
  (2R)-2-phosphoglycerate = (2R)-3-phosphoglycerate [RHEA:15901]
Step 4 of 5: phosphopyruvate hydratase (EC 4.2.1.11). Genes: eno (OI69_11495, A0A7V8II08)
  (2R)-2-phosphoglycerate = phosphoenolpyruvate + H2O [RHEA:10164]
Step 5 of 5: pyruvate kinase (EC 2.7.1.40). Genes: OI69_14220 (A0A7V8IHF9), OI69_00185 (A0A7V8IML5)
  pyruvate + ATP = phosphoenolpyruvate + ADP + H(+) [RHEA:18157]

Pathway: glycolysis (carbohydrate degradation) in Pectobacterium fontis.
